GMP biosynthesis in Tenacibaculum skagerrakense

Class: Purine metabolism. Proteins placed by automatic annotation (unreviewed entries).

Sub-pathway: GMP from XMP (L-Gln route)
Step 1 of 1: GMP synthase (glutamine-hydrolyzing) (EC 6.3.5.2). Genes: guaA (EV195_11063, A0A4R2NNR1)
  XMP + L-glutamine + ATP + H2O = GMP + L-glutamate + AMP + diphosphate + 2 H(+) [RHEA:11680]
